Alpha-ribazole biosynthesis in Saccharopolyspora dendranthemae

Class: Nucleoside biosynthesis. Proteins placed by automatic annotation (unreviewed entries).

Sub-pathway: alpha-ribazole from 5,6-dimethylbenzimidazole
Step 1 of 2: nicotinate-nucleotide--dimethylbenzimidazole phosphoribosyltransferase (EC 2.4.2.21). Genes: cobT (FHU35_14478, A0A561U4A7)
  5,6-dimethylbenzimidazole + nicotinate beta-D-ribonucleotide = alpha-ribazole 5'-phosphate + nicotinate + H(+) [RHEA:11196]
